Psolitum (Penicillium-GEMs): hydroxylated fatty acid biosynthesis (plants)
Organism: Penicillium solitum
5 reactions and 3 genes.
The model file names no subsystems; reactions are grouped by the subsystem or pathway that their identifiers have in BiGG, VMH, KEGG or MetaCyc, so a group may be only a fragment of its pathway.

reaction | equation | compartment | EC | gene rule | PMID
RXN-14484: no name ENZRXN-21769 | H+ + 3-oxo-(11Z)-eicos-11-enoyl-CoA + NADPH => NADP+ + 3R-hydroxy-(11Z)-eicos-11-enoyl-CoA | CCO-CYTOSOL | - | PENSP10T00000011379 | -
RXN-14495: trans-lesqueroloyl-CoA reductase | H+ + NADPH + trans-lesqueroloyl-CoA => lesqueroloyl-CoA + NADP+ | CCO-CYTOSOL | - | PENSP10T00000001349 | -
RXN-14486: no name ENZRXN-21771 | NADPH + (2E,11Z)-icosa-2,11-dienoyl-CoA + H+ => (11Z)-icosenoyl-CoA + NADP+ | CCO-CYTOSOL | - | PENSP10T00000001349 | -
RXN-14492: 3-oxo-lesqueroloyl-CoA synthase | malonyl-CoA + ricinoleoyl-CoA + H+ => CoA + CO2 + 3-oxo-lesqueroloyl-CoA | CCO-CYTOSOL | - | PENSP10T00000005823 | -
RXN-14493: 3-oxo-lesqueroloyl-CoA reductase | 3-oxo-lesqueroloyl-CoA + NADPH + H+ => NADP+ + 3R-hydroxy-lesqueroloyl-CoA | CCO-CYTOSOL | - | PENSP10T00000011379 | -

Genes: PENSP10T00000011379, PENSP10T00000001349, PENSP10T00000005823